# Virion - Ebolavirus, Lyssavirus and Morbillivirus - Bison bison bison (American bison)
KEGG pathway bbis03265
Organism: Bison bison bison (American bison) (Eukaryotes > Animals > Mammals > Artiodactyla)
Derived from the reference map by orthology, which does not show that the pathway is active here.
Class: Genetic Information Processing > Information processing in viruses

## Genes
NGFR (104990600): LOW QUALITY PROTEIN: tumor necrosis factor receptor superfamily member 16 [K02583]
104981886: membrane cofactor protein-like [K04007]
104986322: membrane cofactor protein isoform X1 [K04007]
CHRNA1 (105002945): acetylcholine receptor subunit alpha [K04803]
NCAM1 (104981319): neural cell adhesion molecule 1 isoform X1 [K06491]
NCAM2 (105001964): neural cell adhesion molecule 2 [K06491]
SLAMF1 (104987093): signaling lymphocytic activation molecule [K06536]
CD209 (104979767): CD209 antigen [K06563]
NECTIN4 (104984057): nectin-4 isoform X1 [K06593]
ASGR1 (104993933): asialoglycoprotein receptor 1 [K10063]
NPC1 (104980337): Niemann-Pick C1 protein [K12385]
FCGR2B (104999183): low affinity immunoglobulin gamma Fc region receptor II-b isoform X1 [K12560]
